Phospholipid metabolism in Actinomarinicola tropica

Class: Lipid metabolism. Proteins placed by automatic annotation (unreviewed entries).

Member: acyl phosphate:glycerol-3-phosphate acyltransferase (EC 2.3.1.275). Genes: plsY (GH723_13870, A0A5Q2RPQ1)
  an acyl phosphate + sn-glycerol 3-phosphate = a 1-acyl-sn-glycero-3-phosphate + phosphate [RHEA:34075]
Member: phosphate acyltransferase (EC 2.3.1.274). Genes: plsX (GH723_06805, A0A5Q2RS63)
  a fatty acyl-[ACP] + phosphate = an acyl phosphate + holo-[ACP] [RHEA:42292]
Other members. Genes: GH723_07195 (A0A5Q2RGQ4), GH723_09195 (A0A5Q2RHJ9)
